L-asparagine degradation I

Organism: Coccomyxa subellipsoidea C-169
Source: CsubellipsoideaCyc 1.0 (computationally predicted pathway/genome database)

Reaction steps:
1. L-asparagine + H2O => L-aspartate + ammonium (EC 3.5.1.38, 3.5.1.1; ASPARAGHYD-RXN)
   enzyme: asparaginase, encoded by 48787, 35714; evidence: computational

Genes (2): 48787, 35714

Identifier: ASPARAGINE-DEG1-PWY
Synonyms: asparagine degradation 1
Pathway class: L-asparagine Degradation
Linked pathways: L-aspartate -> L-aspartate degradation I
Evidence: computational

Summary:
Supporting evidence for this pathway in Coccomyxa subellipsoidea C-169: This pathway is on the list of Common Viridiplantae Pathways, which includes pathways that are thought to be present in all or most Viridiplantae species including algae. 

Summary from MetaCyc:

General Background

L-Asparagine is hydrolyzed to L-aspartate and ammonia by the enzyme asparaginase. The enzyme has been characterized from diverse sources, including bacteria, archaea [PMID 15735339], fungi [PMID 8026756, 7772845, 2080924], ciliates [PMID 8012291] and plants. It has also been characterized from the liver and serum of guinea pigs [PMID 8590375].

The enzyme has anti-tumor activity and purified L-asparaginase from Escherichia coli and Erwinia chrysanthemi have been used clinically to treat lymphoblastic leukemia and lymphosarcoma (in [PMID 15951039]). The enzyme from some species contains glutaminase activity, believed to cause clinical side-effects. Enzyme preparations from species with decreased glutaminase activity, such as Pectobacterium carotovorum (previously known as Erwinia carotovora) have been characterized as potential therapeutics [PMID 15951039].

Asparagine Degradation in Plants

Asparagine is the first amino acid discovered in plants, where it is the major nitrogen transport and storage compound. Asparagine is metabolized in plants in two routes, either via asparaginase (this pathway|) or via asparagine aminotransferase (see L-asparagine degradation II). Studies in pea suggested that the predominant route differs in different tissues. The asparaginase pathway predominates in seeds, whereas the aminotransferase pathway predominates in leaves.

In the asparaginase pathway, as depicted here, asparagine is deaminated to release aspartate and ammonia. The liberated ammonia is reassimilated and utilized for synthesis of all nitrogen containing compounds of the cell and in particular the amino acids. There is no evidence that aspartate is metabolized further in plants.
